Solute transport > carrier-mediated transport > CPA superfamily > CPA-1 family
Spirodela polyrhiza, MapMan bin assignment (MapMan store resource 545)

Identifier: 24.2.8.1
Parent bin: Solute transport > carrier-mediated transport > CPA superfamily
Child terms with annotated genes: Solute transport > carrier-mediated transport > CPA superfamily > CPA-1 family > proton:cation antiporter (NHX) (5); Solute transport > carrier-mediated transport > CPA superfamily > CPA-1 family > proton:lithium/sodium cation antiporter (SOS1) (1)

Solute transport > carrier-mediated transport > CPA superfamily > CPA-1 family > proton:cation antiporter (NHX) (5):
- spipo6g0043500
- spipo6g0036300
- spipo6g0003900
- spipo10g0028900
- spipo12g0030600

Solute transport > carrier-mediated transport > CPA superfamily > CPA-1 family > proton:lithium/sodium cation antiporter (SOS1) (1):
- spipo20g0012600
